L-isoleucine biosynthesis in Paraburkholderia piptadeniae

Class: Amino-acid biosynthesis. Proteins placed by automatic annotation (unreviewed entries).

Sub-pathway: 2-oxobutanoate from L-threonine
Step 1 of 1: threonine ammonia-lyase (EC 4.3.1.19). Genes: ilvA (BN2476_230112, A0A1N7RWY7)
  L-threonine = 2-oxobutanoate + NH4(+) [RHEA:22108]

Sub-pathway: L-isoleucine from 2-oxobutanoate
Step 1 of 4: acetolactate synthase (EC 2.2.1.6). Genes: ilvH (BN2476_130050, A0A1N7RRD1), ilvI (BN2476_130051, A0A1N7RRD4), ilvB (BN2476_240017, A0A1N7RYE7)
  2 pyruvate + H(+) = (2S)-2-acetolactate + CO2 [RHEA:25249]
Step 2 of 4: ketol-acid reductoisomerase (NADP(+)) (EC 1.1.1.86); ketol-acid reductoisomerase [NAD(P)(+)] (EC 1.1.1.383). Genes: ilvC (BN2476_130049, A0A1N7RRD2)
  (2R)-2,3-dihydroxy-3-methylbutanoate + NADP(+) = (2S)-2-acetolactate + NADPH + H(+) [RHEA:22068]
  (2R,3R)-2,3-dihydroxy-3-methylpentanoate + NADP(+) = (S)-2-ethyl-2-hydroxy-3-oxobutanoate + NADPH + H(+) [RHEA:13493]
Step 3 of 4: dihydroxy-acid dehydratase (EC 4.2.1.9). Genes: ilvD (BN2476_240076, A0A1N7RYT0)
  (2R,3R)-2,3-dihydroxy-3-methylpentanoate = (S)-3-methyl-2-oxopentanoate + H2O [RHEA:27694]
  (2R)-2,3-dihydroxy-3-methylbutanoate = 3-methyl-2-oxobutanoate + H2O [RHEA:24809]
Step 4 of 4: branched-chain-amino-acid transaminase (EC 2.6.1.42). Genes: ilvE (BN2476_740062, A0A1N7SRE2)
  L-leucine + 2-oxoglutarate = 4-methyl-2-oxopentanoate + L-glutamate [RHEA:18321]
  L-isoleucine + 2-oxoglutarate = (S)-3-methyl-2-oxopentanoate + L-glutamate [RHEA:24801]
  L-valine + 2-oxoglutarate = 3-methyl-2-oxobutanoate + L-glutamate [RHEA:24813]
